Organism: Chromochloris zofingiensis
Source: CzofingiensisCyc enzyme list, placed on PMN pathways by enzyme name (computationally predicted pathway/genome database)

Steps:
1. ADP [in] + phosphate [in] + 4 H+ [out] <=> ATP [in] + H2O [in] + 3 H+ [in] (EC 7.1.2.2; location: inner membrane (sensu Gram-negative Bacteria))
   enzyme: ATP synthase, encoded by Cz04g32030, Cz05g34180, Cz14g03030, Cz03g14200, Cz09g21130, Cz01g08240, Cz15g04090, Cz03g32200, CzCPg01290, CzCPg00310, CzCPg01090, Cz06g13150, Cz05g29070, Cz08g05010, Cz04g31080, Cz12g25090, Cz05g16180

Genes (17): Cz04g32030, Cz05g34180, Cz14g03030, Cz03g14200, Cz09g21130, Cz01g08240, Cz15g04090, Cz03g32200, CzCPg01290, CzCPg00310, CzCPg01090, Cz06g13150, Cz05g29070, Cz08g05010, Cz04g31080, Cz12g25090, Cz05g16180

This is the pathway ATP biosynthesis

Identifier: PWY-7980
Pathway class: Generation of Precursor Metabolites and Energy
Linked pathways: ATP -> adenosine deoxyribonucleotides de novo biosynthesis II; ADP -> adenosine ribonucleotides de novo biosynthesis
Evidence in the reference record: experimental
